Organism: Zoysia japonica

Inferred computationally, by protein orthology, from the curated rice pathway; names of forms and residue numbers follow that pathway's proteins.

Steps (the source gives no order):

1. IMP dehydrogenase
H2O + NAD+ [mitochondrial matrix] + IMP [mitochondrial matrix] → NADH [mitochondrial matrix] + XMP [mitochondrial matrix]
Catalyst: Zjn_sc00034.1.g02770.1.am.mkhc [mitochondrion], IMP dehydrogenase activity (EC 1.1.1.205)
Where:
  XMP = 5'-xanthylate(2-)

2. IMP dehydrogenase
H2O + NAD+ [peroxisomal matrix] + IMP [peroxisomal matrix] → NADH [peroxisomal matrix] + XMP [peroxisomal matrix]
Catalyst: Homologues of CBS domain containing protein [peroxisomal matrix], IMP dehydrogenase activity (EC 1.1.1.205)
Where:
  Homologues of CBS domain containing protein = any of Zjn_sc00014.1.g06360.1.sm.mkhc, Zjn_sc00013.1.g06060.1.sm.mkhc

3. Hydroxyisourate hydrolase
H2O + 5-hydroxyisouric acid [peroxisomal matrix] → 5-hydroxy-2-oxo-4-ureido-2,5-dihydro-1H imidazole-5-carboxylate [peroxisomal matrix]
Catalyst: Zjn_sc00153.1.g00350.1.am.mkhc [peroxisomal matrix], hydroxyisourate hydrolase activity (EC 3.5.2.17)

Participating genes (4): Zjn_sc00013.1.g06060.1.sm.mkhc, Zjn_sc00014.1.g06360.1.sm.mkhc, Zjn_sc00034.1.g02770.1.am.mkhc, Zjn_sc00153.1.g00350.1.am.mkhc

Name of the pathway: Ureide biosynthesis
Plant Reactome R-ZJA-1119407; GO: ureide biosynthetic process (GO:0010137)

Parent pathway: Nucleotide metabolism